RNA processing > mRNA sequestration > mRNA-binding regulatory factor (UBP1)
Tarenaya hassleriana, MapMan bin assignment (PLAZA 5.0)

Identifier: 16.8.3
Parent bin: RNA processing > mRNA sequestration

Genes assigned to this bin (4):
THA.LOC104822666, THA.LOC104812263, THA.LOC104815617, THA.LOC104808067
